L-leucine biosynthesis in Sulfitobacter marinus

Class: Amino-acid biosynthesis. Proteins placed by automatic annotation (unreviewed entries).

Sub-pathway: L-leucine from 3-methyl-2-oxobutanoate
Step 1 of 4: 2-isopropylmalate synthase (EC 2.3.3.13). Genes: leuA (SAMN04488040_2490, A0A1I6U418)
  3-methyl-2-oxobutanoate + acetyl-CoA + H2O = (2S)-2-isopropylmalate + CoA + H(+) [RHEA:21524]
Step 2 of 4: 3-isopropylmalate dehydratase (EC 4.2.1.33). Genes: leuC (SAMN04488040_1168, A0A1I6R066), SAMN04488040_1169 (A0A1I6R0C6), leuC (SAMN04488040_3002, A0A1I6V0M8), leuD (SAMN04488040_3004, A0A1I6V0Z2), leuC (SAMN04488040_3175, A0A1I6VAX1), SAMN04488040_3176 (A0A1I6VAZ2)
  (2R,3S)-3-isopropylmalate = (2S)-2-isopropylmalate [RHEA:32287]
Step 3 of 4: 3-isopropylmalate dehydrogenase (EC 1.1.1.85). Genes: leuB (SAMN04488040_3007, A0A1I6V132)
  (2R,3S)-3-isopropylmalate + NAD(+) = 4-methyl-2-oxopentanoate + CO2 + NADH [RHEA:32271]
Step 4 of 4: branched-chain-amino-acid transaminase (EC 2.6.1.42). Genes: ilvE (SAMN04488040_3037, A0A1I6V265)
  L-isoleucine + 2-oxoglutarate = (S)-3-methyl-2-oxopentanoate + L-glutamate [RHEA:24801]
  L-valine + 2-oxoglutarate = 3-methyl-2-oxobutanoate + L-glutamate [RHEA:24813]
  L-leucine + 2-oxoglutarate = 4-methyl-2-oxopentanoate + L-glutamate [RHEA:18321]
